Proline degradation

Organism: Selaginella moellendorffii
Source: Plant Reactome R-SMO-1119337; GO: L-proline catabolic process (GO:0006562)

Inferred computationally, by protein orthology, from the curated rice pathway; names of forms and residue numbers follow that pathway's proteins.

Parent pathway: Amino acid catabolism

Steps in order:

1. Proline dehydrogenase
Reaction: FAD + L-Pro → FADH2 + 1PYR-5COOH
Compartment: mitochondrial matrix
Enzyme or catalyst: Homologues of Proline dehydrogenase, proline dehydrogenase activity (EC 1.5.5.2)
Where:
  L-Pro = L-proline zwitterion
  1PYR-5COOH = (S)-1-pyrroline-5-carboxylate
  Homologues of Proline dehydrogenase = any of LOC9659154, LOC9636432
Leads to: step 2

2. 1-pyrroline-5-carboxylate dehydrogenase
Reaction: H2O + 1PYR-5COOH [mitochondrial matrix] + NAD+ [mitochondrial matrix] → NADH [mitochondrial matrix] + L-Glu [mitochondrial matrix]
Enzyme or catalyst: Aldehyde dehydrogenase [mitochondrial matrix], L-glutamate gamma-semialdehyde dehydrogenase (NAD+) activity (EC 1.2.1.88)
Where:
  L-Glu = L-glutamate(1-)
  Aldehyde dehydrogenase = any of Homologues of Aldehyde dehydrogenase, Homologues of Succinate-semialdehyde dehydrogenase
  Homologues of Aldehyde dehydrogenase = any of LOC9631655, LOC9642264
  Homologues of Succinate-semialdehyde dehydrogenase = any of LOC9656931, LOC9642763

Participating genes (6): LOC9631655, LOC9636432, LOC9642264, LOC9642763, LOC9656931, LOC9659154